Organism: Capronia epimyces CBS 606.96. Proteins placed by automatic annotation (unreviewed entries).

Member: enoyl-CoA hydratase 2 (EC 4.2.1.119); (3R)-hydroxyacyl-CoA dehydrogenase (EC 1.1.1.n12). Genes: A1O3_07124 (W9YEZ1)
  a (3R)-3-hydroxyacyl-CoA = a (2E)-enoyl-CoA + H2O [RHEA:26526]
  a (3R)-3-hydroxyacyl-CoA + NAD(+) = a 3-oxoacyl-CoA + NADH + H(+) [RHEA:32711]
Other members. Genes: A1O3_02808 (W9YKG4)

Pathway: fatty acid beta-oxidation (lipid metabolism) in Capronia epimyces CBS 606.96.
